L-proline degradation into L-glutamate in Nothoprocta perdicaria

Class: Amino-acid degradation. Proteins placed by automatic annotation (unreviewed entries).

Sub-pathway: L-glutamate from L-proline
Step 2 of 2: L-glutamate gamma-semialdehyde dehydrogenase (EC 1.2.1.88). Genes: ALDH4A1 (A0A8C6ZCW7)
  L-glutamate 5-semialdehyde + NAD(+) + H2O = L-glutamate + NADH + 2 H(+) [RHEA:30235]
